Purine catabolism in Gemmiger formicilis ERR1203953
Subsystem of AGORA2 Gemmiger formicilis ERR1203953, a genome-scale metabolic model of Gemmiger formicilis ERR1203953, version 2.01. It holds 9 reactions and 6 genes.
Reactions are grouped by the subsystem they have in other AGORA2 strains.

1. 5aizc decarboxylase, EC 4.1.1.21
   5-amino-1-(5-phospho-D-ribosyl)imidazole-4-carboxylate + H+ => 5-amino-1-(5-phospho-D-ribosyl)imidazole + CO2  (cytoplasm)
   Genes: (unknown gene and ERR1203953.contigs.RAST.CDS.2200) or ERR1203953.contigs.RAST.CDS.2200

2. Purine-Nucleoside Phosphorylase (Deoxyadenosine), EC 2.4.2.1
   2-deoxyadenosine + phosphate <=> 2-Deoxy-D-ribose 1-phosphate + Adenine  (cytoplasm)
   Genes: ERR1203953.contigs.RAST.CDS.2810

3. Purine-Nucleoside Phosphorylase (Deoxyguanosine), EC 2.4.2.1, 2.4.2.4
   Deoxyguanosine + phosphate <=> 2-Deoxy-D-ribose 1-phosphate + Guanine  (cytoplasm)
   Genes: ERR1203953.contigs.RAST.CDS.2810

4. Purine-Nucleoside Phosphorylase (Deoxyinosine), EC 2.4.2.1, 2.4.2.4
   Deoxyinosine + phosphate <=> 2-Deoxy-D-ribose 1-phosphate + Hypoxanthine  (cytoplasm)
   Genes: ERR1203953.contigs.RAST.CDS.2810

5. Purine-Nucleoside Phosphorylase (Inosine), EC 2.4.2.1, 2.4.2.15
   Inosine + phosphate <=> Hypoxanthine + alpha-D-Ribose 1-phosphate  (cytoplasm)
   Genes: ERR1203953.contigs.RAST.CDS.2810

6. Purine-Nucleoside Phosphorylase (Guanosine), EC 2.4.2.1, 2.4.2.15
   Guanosine + phosphate <=> Guanine + alpha-D-Ribose 1-phosphate  (cytoplasm)
   Genes: ERR1203953.contigs.RAST.CDS.2810

7. Guanine Deaminase, EC 3.5.4.3
   Guanine + H2O + H+ => Ammonium + Xanthine  (cytoplasm)
   Genes: ERR1203953.contigs.RAST.CDS.666

8. Xanthine phosphoribosyltransferase, reversible, EC 2.4.2.22, 2.4.2.8
   Diphosphate + Xanthosine 5-phosphate <=> 5-Phospho-alpha-D-ribose 1-diphosphate + Xanthine  (cytoplasm)
   Genes: ERR1203953.contigs.RAST.CDS.363 or ERR1203953.contigs.RAST.CDS.2032

9. Xanthine:NAD+ Oxidoreductase, EC 1.17.1.4
   H2O + NAD+ + Xanthine => H+ + NADH + Urate  (cytoplasm)
   Genes: unknown genes and ERR1203953.contigs.RAST.CDS.2322